Pathway: Phosphotransferase system (PTS) - Halanaerobium hydrogeniformans
KEGG pathway has02060
Organism: Halanaerobium hydrogeniformans (Prokaryotes > Bacteria > Clostridia > Halanaerobium)
The steps and any description are KEGG's general ones. This genome's genes are matched to them by orthology.
Class: Environmental Information Processing > Membrane transport

The phosphoenolpyruvate (PEP)-dependent phosphotransferase system (PTS) is a major mechanism used by bacteria for uptake of carbohydrates, particularly hexoses, hexitols, and disaccharides, where the source of energy is from PEP. The PTS consists of two general components, enzyme I (EI) and histidine phosphocarrier protein (HPr), and of membrane-bound sugar specific permeases (enzymes II). Each enzyme II (EII) complex consists of one or two hydrophobic integral membrane domains (domains C and D) and two hydrophilic domains (domains A and B). EII complexes may exist as distinct proteins or as a single multidomain protein. The PTS catalyzes the uptake of carbohydrates and their conversion into their respective phosphoesters during transport. There are four successive phosphoryl transfers in the PTS. Initial autophosphorylation of EI, using PEP as a substrate, is followed by transfer of the phosphoryl group from EI to HPr. EIIA catalyzes the self-phosphoryl transfer from HPr after which the phosphoryl group is transferred to histidine or cysteine residues of EIIB. The sugar is transported through the membrane-bound EIIC and is phosphorylated by the appropriate sugar-specific EIIB.

Interactions and regulation (reference wiring, genes placed by orthology)
- Key: -> activation, -| inhibition, => induced expression, =| repressed expression, --- binding, -+- dissociation, ..> indirect effect, -/- lost interaction, ... state change.
- Halsa_1620 [ptsI] -> Halsa_0140 [ptsH] group (Halsa_0140 [ptsH], Halsa_0157 [ptsH], Halsa_0189 [ptsH], Halsa_1174 [ptsH], Halsa_1621 [ptsH], Halsa_2287 [ptsH]) (phosphorylation)
- Halsa_0140 [ptsH] group -> Halsa_0150 [crr]/Halsa_1861 [crr]; Halsa_0149 [nagE]; the complex of Halsa_0142 [celB] + Halsa_0141 [celA] + Halsa_0143 [celC]; Halsa_1171 [mtlA]; the complex of Halsa_2291 [srlE] + Halsa_2290 [srlB] + Halsa_2292 [srlA]; the complex of Halsa_0136 [gatB]/Halsa_0653 [gatB] + Halsa_0137 [gatC] + Halsa_0135 [gatA]/Halsa_0652 [gatA] (phosphorylation)
- Halsa_0150 [crr]/Halsa_1861 [crr] is linked to D-Glucose 6-phosphate (relation type not given)
- Halsa_0149 [nagE] is linked to N-Acetyl-D-glucosamine 6-phosphate (relation type not given)
- Halsa_0150 [crr]/Halsa_1861 [crr] is linked to Maltose 6'-phosphate/D-Glucose 6-phosphate (relation type not given)
- Halsa_0150 [crr]/Halsa_1861 [crr] is linked to Arbutin 6-phosphate/Salicin 6-phosphate/6-Phospho-beta-D-glucosyl-(1,4)-D-glucose (relation type not given)
- Halsa_0150 [crr]/Halsa_1861 [crr] is linked to N-Acetylmuramic acid 6-phosphate (relation type not given)
- Halsa_0150 [crr]/Halsa_1861 [crr] is linked to alpha,alpha'-Trehalose 6-phosphate (relation type not given)
- The complex of Halsa_0136 [gatB]/Halsa_0653 [gatB] + Halsa_0137 [gatC] + Halsa_0135 [gatA]/Halsa_0652 [gatA] is linked to Galactitol 1-phosphate (relation type not given)
- The complex of Halsa_2291 [srlE] + Halsa_2290 [srlB] + Halsa_2292 [srlA] is linked to Sorbitol 6-phosphate (relation type not given)
- Halsa_1171 [mtlA] is linked to D-Mannitol 1-phosphate (relation type not given)
- The complex of Halsa_0142 [celB] + Halsa_0141 [celA] + Halsa_0143 [celC] is linked to N,N'-Diacetylchitobiose 6'-phosphate/6-Phospho-beta-D-glucosyl-(1,4)-D-glucose (relation type not given)
- Halsa_0140 [ptsH] group -> Halsa_0020 [fruA] (phosphorylation)
- D-Glucose is linked to Halsa_0150 [crr]/Halsa_1861 [crr] (relation type not given)
- Halsa_0018 [fruK]/Halsa_0408 [fruK]/Halsa_1172 [fruK] is linked to beta-D-Fructose 1,6-bisphosphate (relation type not given)
- N-Acetyl-D-glucosamine is linked to Halsa_0149 [nagE] (relation type not given)
- Maltose/D-Glucose is linked to Halsa_0150 [crr]/Halsa_1861 [crr] (relation type not given)
- Arbutin/Salicin/Cellobiose is linked to Halsa_0150 [crr]/Halsa_1861 [crr] (relation type not given)
- Nitrogen is linked to Halsa_0019 [ptsN] (relation type not given)
- alpha,alpha-Trehalose is linked to Halsa_0150 [crr]/Halsa_1861 [crr] (relation type not given)
- N-Acetylmuramate is linked to Halsa_0150 [crr]/Halsa_1861 [crr] (relation type not given)
- D-Sorbitol is linked to the complex of Halsa_2291 [srlE] + Halsa_2290 [srlB] + Halsa_2292 [srlA] (relation type not given)
- Galactitol is linked to the complex of Halsa_0136 [gatB]/Halsa_0653 [gatB] + Halsa_0137 [gatC] + Halsa_0135 [gatA]/Halsa_0652 [gatA] (relation type not given)
- Mannitol is linked to Halsa_1171 [mtlA] (relation type not given)
- Cellobiose/Chitobiose is linked to the complex of Halsa_0142 [celB] + Halsa_0141 [celA] + Halsa_0143 [celC] (relation type not given)

Genes
- Halsa_0018: 1-phosphofructokinase [K00882; EC 2.7.1.56]
- Halsa_0019: putative PTS IIA-like nitrogen-regulatory protein PtsN [K02806; EC 2.7.1.-]
- Halsa_0020: PTS system, fructose subfamily, IIC subunit [K02770; EC 2.7.1.202]
- Halsa_0135: putative PTS IIA-like nitrogen-regulatory protein PtsN [K02773; EC 2.7.1.200]
- Halsa_0136: phosphotransferase system lactose/cellobiose-specific IIB subunit [K02774; EC 2.7.1.200]
- Halsa_0137: PTS system Galactitol-specific IIC component [K02775]
- Halsa_0140: Phosphotransferase system, phosphocarrier protein HPr [K02784]
- Halsa_0141: phosphotransferase system lactose/cellobiose-specific IIB subunit [K02760; EC 2.7.1.196, 2.7.1.205]
- Halsa_0142: PTS system, lactose/cellobiose family IIC subunit [K02761]
- Halsa_0143: phosphotransferase system PTS lactose/cellobiose-specific IIA subunit [K02759; EC 2.7.1.196, 2.7.1.205]
- Halsa_0149: PTS system, N-acetylglucosamine-specific IIBC subunit [K02804; EC 2.7.1.193]
- Halsa_0150: PTS system, glucose subfamily, IIA subunit [K02777; EC 2.7.1.-]
- Halsa_0157: Phosphotransferase system, phosphocarrier protein HPr [K02784]
- Halsa_0189: Phosphotransferase system, phosphocarrier protein HPr [K02784]
- Halsa_0408: PfkB domain protein [K00882; EC 2.7.1.56]
- Halsa_0652: putative PTS IIA-like nitrogen-regulatory protein PtsN [K02773; EC 2.7.1.200]
- Halsa_0653: phosphotransferase system lactose/cellobiose-specific IIB subunit [K02774; EC 2.7.1.200]
- Halsa_1171: PTS system, mannitol-specific IIC subunit [K02800; EC 2.7.1.197]
- Halsa_1172: 1-phosphofructokinase [K00882; EC 2.7.1.56]
- Halsa_1174: Phosphotransferase system, phosphocarrier protein HPr [K02784]
- Halsa_1620: phosphoenolpyruvate-protein phosphotransferase [K08483; EC 2.7.3.9]
- Halsa_1621: Phosphotransferase system, phosphocarrier protein HPr [K02784]
- Halsa_1861: PTS system, glucose subfamily, IIA subunit [K02777; EC 2.7.1.-]
- Halsa_2287: Phosphotransferase system, phosphocarrier protein HPr [K02784]
- Halsa_2290: PTS system glucitol/sorbitol-specific IIA component [K02781; EC 2.7.1.198]
- Halsa_2291: Protein-N(pi)-phosphohistidine--sugar phosphotransferase [K02782; EC 2.7.1.198]
- Halsa_2292: PTS system, glucitol/sorbitol-specific, IIC subunit [K02783]
